Organism: Aquiflexum balticum DSM 16537. Proteins placed by automatic annotation (unreviewed entries).

Sub-pathway: D-glyceraldehyde 3-phosphate and acetaldehyde from 2-deoxy-alpha-D-ribose 1-phosphate
Step 2 of 2: deoxyribose-phosphate aldolase (EC 4.1.2.4). Genes: deoC (SAMN00777080_0743, A0A1W2GZX0), deoC (SAMN00777080_1197, A0A1W2H2C1)
  2-deoxy-D-ribose 5-phosphate = D-glyceraldehyde 3-phosphate + acetaldehyde [RHEA:12821]

Pathway: 2-deoxy-D-ribose 1-phosphate degradation (carbohydrate degradation) in Aquiflexum balticum DSM 16537.
